Polypeptide chain elongation in Halomonas huangheensis

Class: Protein biosynthesis. Proteins placed by automatic annotation (unreviewed entries).

Other members. Genes: efp (BJB45_03670, W1N3Z7)
